# Chromatin organisation > nucleosome remodeling > other chromatin remodeling activities > Rad5/16-like group > chromatin remodeling factor (Rad5-like)

Organism: Gossypium hirsutum
Source: MapMan bin assignment (PLAZA 5.0)

Genes assigned to this bin (2):
- Gohir.A03G097500
- Gohir.D02G116600

Identifier: 12.4.8.3.2
Parent bin: Chromatin organisation > nucleosome remodeling > other chromatin remodeling activities > Rad5/16-like group
